Carotenoid biosynthesis in Candidatus Symbiobacter mobilis CR
Subsystem of KBase model GCF_000477435.1, a genome-scale metabolic model of Candidatus Symbiobacter mobilis CR. It holds 3 reactions and 2 genes.
The model file names no subsystems; reactions are grouped by the subsystem or pathway that their identifiers have in BiGG, VMH, KEGG or MetaCyc, so a group may be only a fragment of its pathway.

1. Geranylgeranyl-diphosphate:geranylgeranyl-diphosphate geranylgeranyltransferase (rxn01489_c0), EC 2.5.1.32, 2.5.1.99
   2 Geranylgeranyl diphosphate => PPi + H+ + Prephytoene diphosphate  (cytosol)
   Genes: CENROD_RS06335 and CENROD_RS04485

2. prephytoene diphosphate:geranylgeranyl-diphosphate geranylgeranyltransferase (rxn02945_c0), EC 2.5.1.32
   Prephytoene diphosphate => PPi + H+ + 15-cis-Phytoene  (cytosol)
   Genes: CENROD_RS06335 and CENROD_RS04485

3. prephytoene diphosphate:geranylgeranyl-diphosphate geranylgeranyltransferase (rxn05031_c0), EC 2.5.1.32
   Prephytoene diphosphate => PPi + H+ + Phytoene  (cytosol)
   Genes: CENROD_RS06335 and CENROD_RS04485

Genes: CENROD_RS06335, CENROD_RS04485